Mismatch repair - Syntrophobotulus glycolicus
KEGG pathway sgy03430
Organism: Syntrophobotulus glycolicus (Prokaryotes > Bacteria > Clostridia > Syntrophobotulus)
Derived from the reference map by orthology, which does not show that the pathway is active here.
Class: Genetic Information Processing > Replication and repair

## Genes
- Sgly_1771: DNA mismatch repair protein MutS [K03555]
- Sgly_0257: DNA mismatch repair protein, MutS family [K07456]
- Sgly_1768: DNA mismatch repair protein mutL [K03572]
- Sgly_0087: UvrD/REP helicase [K03657; EC 5.6.2.4]
- Sgly_0719: ATP-dependent DNA helicase PcrA [K03657; EC 5.6.2.4]
- Sgly_3070: UvrD/REP helicase [K03657; EC 5.6.2.4]
- Sgly_1890: Exodeoxyribonuclease VII large subunit [K03601; EC 3.1.11.6]
- Sgly_1889: Exodeoxyribonuclease 7 small subunit [K03602; EC 3.1.11.6]
- Sgly_2108: single-stranded-DNA-specific exonuclease RecJ [K07462; EC 3.1.-.-]
- Sgly_3351: single-strand binding protein [K03111]
- Sgly_1743: DNA polymerase III catalytic subunit, DnaE type [K02337; EC 2.7.7.7]
- Sgly_2256: DNA polymerase III, alpha subunit [K03763; EC 2.7.7.7]
- Sgly_0002: DNA polymerase III, beta subunit [K02338; EC 2.7.7.7]
- Sgly_0161: DNA polymerase III, tau subunit [K02343; EC 2.7.7.7]
- Sgly_2446: DNA polymerase III, delta subunit [K02340; EC 2.7.7.7]
- Sgly_0169: DNA-directed DNA polymerase [K02341; EC 2.7.7.7]
- Sgly_1057: DNA polymerase III, epsilon subunit [K02342; EC 2.7.7.7]
- Sgly_0720: DNA ligase [K01972; EC 6.5.1.2]
- Sgly_0076: D12 class N6 adenine-specific DNA methyltransferase [K06223; EC 2.1.1.72]
